# Glutathione metabolism - Leishmania martiniquensis
KEGG pathway lmat00480
Organism: Leishmania martiniquensis (Eukaryotes > Protists > Euglenozoa > Kinetoplasts)
Derived from the reference map by orthology, which does not show that the pathway is active here.
Class: Metabolism > Metabolism of other amino acids

## Glutathione biosynthesis, glutamate => glutathione (module M00118, partly present)
(1) L-Glutamate => gamma-L-Glutamyl-L-cysteine. ATP + L-Glutamate + L-Cysteine <=> ADP + Orthophosphate + gamma-L-Glutamyl-L-cysteine (R00894, EC 6.3.2.2). Catalysed by glutamate---cysteine ligase catalytic subunit: LSCM1_06809 (92516726).
(2) gamma-L-Glutamyl-L-cysteine => Glutathione. ATP + gamma-L-Glutamyl-L-cysteine + Glycine <=> ADP + Orthophosphate + Glutathione (R00497, EC 6.3.2.3). Catalysed by glutathione synthase: LSCM1_04884 (92514879).

## Further reactions
- 5-Oxoproline => L-Glutamate. ATP + 5-Oxoproline + 2 H2O <=> ADP + Orthophosphate + L-Glutamate (R00251, EC 3.5.2.9). Catalysed by 5-oxoprolinase (ATP-hydrolysing): LSCM1_06751 (92516671).
- Glutathione => Glutathione disulfide. Hydrogen peroxide + 2 Glutathione <=> Glutathione disulfide + 2 H2O (R00274, EC 1.11.1.9). Catalysed by glutathione peroxidase: LSCM1_00319 (92510483).
- Cys-Gly => Glycine + L-Cysteine. Cys-Gly + H2O <=> L-Cysteine + Glycine (R00899, EC 3.4.11.1). Catalysed by leucyl aminopeptidase: LSCM1_06105 (92516049).
- R-S-Cysteinylglycine => S-Substituted L-cysteine + Glycine. R-S-Cysteinylglycine + H2O <=> S-Substituted L-cysteine + Glycine (R04951, EC 3.4.11.1). Catalysed by leucyl aminopeptidase: LSCM1_06105.
- Glutathione <=> Cys-Gly + 5-Oxoproline (R11861, EC 4.3.2.7). Catalysed by glutathione-specific gamma-glutamylcyclotransferase: LSCM1_02959 (92513028), LSCM1_02960 (92513029).
- NADPH + Trypanothione disulfide => NADP+ + Trypanothione. Trypanothione + NADP+ <=> Trypanothione disulfide + NADPH + H+ (R03821, EC 1.8.1.12). Catalysed by trypanothione-disulfide reductase: LSCM1_07710 (92517582).
- Tryparedoxin => Tryparedoxin disulfide. Tryparedoxin + ROOH <=> Tryparedoxin disulfide + H2O + ROH (R08360, EC 1.11.1.-). Catalysed by cytosolic tryparedoxin peroxidase, trypanosomatid typical 2-Cys peroxiredoxin: LSCM1_06947 (92516858), LSCM1_06948 (92516859), LSCM1_06951 (92516861); mitochondrial tryparedoxin peroxidase, trypanosomatid typical 2-Cys peroxiredoxin: LSCM1_05995 (92515941); glutathione peroxidase-type tryparedoxin peroxidase: LSCM1_04086 (92514122), LSCM1_04087 (92514123), LSCM1_04088 (92514124).
- Tryparedoxin => Tryparedoxin disulfide. 2'-Deoxyribonucleoside diphosphate + Tryparedoxin disulfide + H2O <=> Ribonucleoside diphosphate + Tryparedoxin (R08363, EC 1.17.4.1). Catalysed by ribonucleoside-diphosphate reductase subunit M1: LSCM1_03107 (92513171); ribonucleoside-diphosphate reductase subunit M2: LSCM1_02969 (92513038), LSCM1_03558 (92513607).
- Trypanothione => Trypanothione disulfide. Trypanothione + ROOH <=> Trypanothione disulfide + H2O + ROH (R08362, EC 1.11.1.-). Catalysed by cytosolic tryparedoxin peroxidase, trypanosomatid typical 2-Cys peroxiredoxin: LSCM1_06947, LSCM1_06948, LSCM1_06951; mitochondrial tryparedoxin peroxidase, trypanosomatid typical 2-Cys peroxiredoxin: LSCM1_05995.
- Trypanothione => Trypanothione disulfide. 2'-Deoxyribonucleoside diphosphate + Trypanothione disulfide + H2O <=> Ribonucleoside diphosphate + Trypanothione (R08364, EC 1.17.4.1). Catalysed by ribonucleoside-diphosphate reductase subunit M1: LSCM1_03107; ribonucleoside-diphosphate reductase subunit M2: LSCM1_02969, LSCM1_03558.
- NADP+ => NADPH. Isocitrate + NADP+ <=> 2-Oxoglutarate + CO2 + NADPH + H+ (R00267, EC 1.1.1.42). Catalysed by isocitrate dehydrogenase: LSCM1_02762 (92512849), LSCM1_07033 (92516937).
- NADP+ => NADPH. 6-Phospho-D-gluconate + NADP+ <=> D-Ribulose 5-phosphate + CO2 + NADPH + H+ (R01528, EC 1.1.1.44). Catalysed by 6-phosphogluconate dehydrogenase: LSCM1_01093 (92511231).
- NADP+ => NADPH. beta-D-Glucose 6-phosphate + NADP+ <=> D-Glucono-1,5-lactone 6-phosphate + NADPH + H+ (R02736, EC 1.1.1.363, 1.1.1.49). Catalysed by glucose-6-phosphate 1-dehydrogenase: LSCM1_02066 (92512172).
- Ascorbate => Dehydroascorbate. Ascorbate + Hydrogen peroxide <=> Dehydroascorbate + 2 H2O (R00644, EC 1.11.1.11). Catalysed by L-ascorbate peroxidase: LSCM1_02065 (92512171).
- L-Ornithine => Putrescine. L-Ornithine <=> Putrescine + CO2 (R00670, EC 4.1.1.17). Catalysed by ornithine decarboxylase: LSCM1_07837 (92517705).
- Putrescine => Spermidine. S-Adenosylmethioninamine + Putrescine <=> 5'-Methylthioadenosine + Spermidine (R01920, EC 2.5.1.16). Catalysed by spermidine synthase: LSCM1_07447 (92517329).
- Bis(glutathionyl)spermine disulfide => Bis(glutathionyl)spermine. Bis(glutathionyl)spermine + NADP+ <=> Bis(glutathionyl)spermine disulfide + NADPH + H+ (R08356, EC 1.8.1.12). Catalysed by trypanothione-disulfide reductase: LSCM1_07710.
- Homotrypanothione disulfide => Homotrypanothione. Homotrypanothione + NADP+ <=> Homotrypanothione disulfide + NADPH + H+ (R08357, EC 1.8.1.12). Catalysed by trypanothione-disulfide reductase: LSCM1_07710.
- Cadaverine => Aminopropylcadaverine. S-Adenosylmethioninamine + Cadaverine <=> 5'-Methylthioadenosine + Aminopropylcadaverine (R08359, EC 2.5.1.16). Catalysed by spermidine synthase: LSCM1_07447.
